MapMan bin: Protein modification > phosphorylation > atypical protein kinase (RIO)
Species: Fragaria vesca
Database: MapMan bin assignment (PLAZA 5.0)
Identifier: 18.4.21
Parent bin: Protein modification > phosphorylation

Genes assigned to this bin (4):
- FvH4_4g10760
- FvH4_5g08310
- FvH4_5g16770
- FvH4_7g06440
